Tetrahydrofolate biosynthesis in Micromonas commoda

Class: Cofactor biosynthesis. Proteins placed by automatic annotation (unreviewed entries).

Sub-pathway: 4-aminobenzoate from chorismate
Step 1 of 2: aminodeoxychorismate synthase (EC 2.6.1.85). Genes: MICPUN_79586 (C1E2K6)
  chorismate + L-glutamine = 4-amino-4-deoxychorismate + L-glutamate [RHEA:11672]

Sub-pathway: 7,8-dihydrofolate from 2-amino-4-hydroxy-6-hydroxymethyl-7,8-dihydropteridine diphosphate and 4-aminobenzoate
Step 1 of 2: dihydropteroate synthase (EC 2.5.1.15); 2-amino-4-hydroxy-6-hydroxymethyldihydropteridine diphosphokinase (EC 2.7.6.3). Genes: MICPUN_55706 (C1DZ59)
  (7,8-dihydropterin-6-yl)methyl diphosphate + 4-aminobenzoate = 7,8-dihydropteroate + diphosphate [RHEA:19949]
  6-hydroxymethyl-7,8-dihydropterin + ATP = (7,8-dihydropterin-6-yl)methyl diphosphate + AMP + H(+) [RHEA:11412]

Sub-pathway: 5,6,7,8-tetrahydrofolate from 7,8-dihydrofolate
Step 1 of 1: dihydrofolate reductase (EC 1.5.1.3); thymidylate synthase (EC 2.1.1.45). Genes: DHFR-TS (MICPUN_58650, C1E6F7)
  (6S)-5,6,7,8-tetrahydrofolate + NADP(+) = 7,8-dihydrofolate + NADPH + H(+) [RHEA:15009]
  dUMP + (6R)-5,10-methylene-5,6,7,8-tetrahydrofolate = 7,8-dihydrofolate + dTMP [RHEA:12104]
